Methylglyoxal degradation in Sphingomonas leidyi

Class: Secondary metabolite metabolism. Proteins placed by automatic annotation (unreviewed entries).

Sub-pathway: (R)-lactate from methylglyoxal
Step 2 of 2: hydroxyacylglutathione hydrolase (EC 3.1.2.6). Genes: gloB (FHR20_004432, A0A7X5V465)
  an S-(2-hydroxyacyl)glutathione + H2O = a 2-hydroxy carboxylate + glutathione + H(+) [RHEA:21864]
